Protein lipoylation via endogenous pathway in Ameiurus melas

Class: Protein modification. Proteins placed by automatic annotation (unreviewed entries).

Sub-pathway: protein N(6)-(lipoyl)lysine from octanoyl-[acyl-carrier-protein]
Step 1 of 2: lipoyl(octanoyl) transferase (EC 2.3.1.181). Genes: AMELA_G00103050 (A0A7J6AX38)
  octanoyl-[ACP] + L-lysyl-[protein] = N(6)-octanoyl-L-lysyl-[protein] + holo-[ACP] + H(+) [RHEA:17665]
Step 2 of 2: lipoyl synthase (EC 2.8.1.8). Genes: LIAS (AMELA_G00274950, A0A7J5ZPL7)
  [[Fe-S] cluster scaffold protein carrying a second [4Fe-4S](2+) cluster] + N(6)-octanoyl-L-lysyl-[protein] + 2 oxidized [2Fe-2S]-[ferredoxin] + 2 S-adenosyl-L-methionine + 4 H(+) = [[Fe-S] cluster scaffold protein] + N(6)-[(R)-dihydrolipoyl]-L-lysyl-[protein] + 4 Fe(3+) + 2 hydrogen sulfide + 2 5'-deoxyadenosine + 2 L-methionine + 2 reduced [2Fe-2S]-[ferredoxin] [RHEA:16585]
